Organism: Pisum sativum
Source: MapMan bin assignment (PLAZA 5.0)

TAD2-TAD3 tRNA deaminase complex (2):
Psat3g085920, Psat7g014680

MapMan bin: RNA processing > RNA modification > adenosine deamination
Identifier: 16.5.1
Parent bin: RNA processing > RNA modification
Child terms with annotated genes: RNA processing > RNA modification > adenosine deamination > TAD2-TAD3 tRNA adenosine deaminase complex (2)
